Pathway: Aminoacyl-tRNA biosynthesis - Aedes aegypti (yellow fever mosquito)
KEGG pathway aag00970
Organism: Aedes aegypti (yellow fever mosquito) (Eukaryotes > Animals > Insects > Diptera)
Projected from a reference pathway through KEGG orthologs, so not all of it need apply to this organism.
Class: Genetic Information Processing > Translation

[Reactions]
L-Tyrosine => L-Tyrosyl-tRNA(Tyr). ATP + L-Tyrosine + tRNA(Tyr) <=> AMP + Diphosphate + L-Tyrosyl-tRNA(Tyr) (R02918, EC 6.1.1.1). Catalysed by tyrosyl-tRNA synthetase: TyrRS-m (5573525), TyrRS (5579902).
L-Alanine => L-Alanyl-tRNA. ATP + L-Alanine + tRNA(Ala) <=> AMP + Diphosphate + L-Alanyl-tRNA (R03038, EC 6.1.1.7). Catalysed by alanyl-tRNA synthetase: AlaRS (5569067), AlaRS-m (5570738).
L-Arginine => L-Arginyl-tRNA(Arg). ATP + L-Arginine + tRNA(Arg) <=> AMP + Diphosphate + L-Arginyl-tRNA(Arg) (R03646, EC 6.1.1.19). Catalysed by arginyl-tRNA synthetase: ArgRS (5570018), ArgRS-m (5578821).
L-Asparagine => L-Asparaginyl-tRNA(Asn). ATP + L-Asparagine + tRNA(Asn) <=> AMP + Diphosphate + L-Asparaginyl-tRNA(Asn) (R03648, EC 6.1.1.22). Catalysed by asparaginyl-tRNA synthetase: AsnRS (5568150), AsnRS-m (5575102).
L-Asparaginyl-tRNA(Asn) => L-Aspartyl-tRNA(Asn). L-Asparaginyl-tRNA(Asn) + L-Glutamate + Orthophosphate + ADP <=> L-Aspartyl-tRNA(Asn) + L-Glutamine + ATP + H2O (R04212, EC 6.3.5.6). Catalysed by aspartyl-tRNA(Asn)/glutamyl-tRNA(Gln) amidotransferase subunit A: GatA (5575984); aspartyl-tRNA(Asn)/glutamyl-tRNA(Gln) amidotransferase subunit B: GatB (5572590).
L-Cysteine => L-Cysteinyl-tRNA(Cys). ATP + L-Cysteine + tRNA(Cys) <=> AMP + Diphosphate + L-Cysteinyl-tRNA(Cys) (R03650, EC 6.1.1.16). Catalysed by cysteinyl-tRNA synthetase: CysRS (5564589), CysRS-m (5580242).
L-Glutamine => Glutaminyl-tRNA. ATP + L-Glutamine + tRNA(Gln) <=> AMP + Diphosphate + Glutaminyl-tRNA (R03652, EC 6.1.1.18). Catalysed by glutaminyl-tRNA synthetase: GlnRS (5580157).
Glutaminyl-tRNA => L-Glutamyl-tRNA(Gln). Glutaminyl-tRNA + L-Glutamate + Orthophosphate + ADP <=> L-Glutamyl-tRNA(Gln) + L-Glutamine + ATP + H2O (R03905, EC 6.3.5.7). Catalysed by aspartyl-tRNA(Asn)/glutamyl-tRNA(Gln) amidotransferase subunit A: GatA; aspartyl-tRNA(Asn)/glutamyl-tRNA(Gln) amidotransferase subunit B: GatB.
Glycine => Glycyl-tRNA(Gly). ATP + Glycine + tRNA(Gly) <=> AMP + Diphosphate + Glycyl-tRNA(Gly) (R03654, EC 6.1.1.14). Catalysed by glycyl-tRNA synthetase: GlyRS (5566973).
L-Histidine => L-Histidyl-tRNA(His). ATP + L-Histidine + tRNA(His) <=> AMP + Diphosphate + L-Histidyl-tRNA(His) (R03655, EC 6.1.1.21). Catalysed by histidyl-tRNA synthetase: HisRS (5573411).
L-Isoleucine => L-Isoleucyl-tRNA(Ile). ATP + L-Isoleucine + tRNA(Ile) <=> AMP + Diphosphate + L-Isoleucyl-tRNA(Ile) (R03656, EC 6.1.1.5). Catalysed by isoleucyl-tRNA synthetase: IleRS-m (5572597), IleRS (5576333).
L-Leucine => L-Leucyl-tRNA. ATP + L-Leucine + tRNA(Leu) <=> AMP + Diphosphate + L-Leucyl-tRNA (R03657, EC 6.1.1.4). Catalysed by leucyl-tRNA synthetase: LeuRS (5567972), LeuRS-m (5568790).
L-Lysine => L-Lysyl-tRNA. ATP + L-Lysine + tRNA(Lys) <=> AMP + Diphosphate + L-Lysyl-tRNA (R03658, EC 6.1.1.6). Catalysed by lysyl-tRNA synthetase, class II: LysRS (5565025).
L-Methionine => L-Methionyl-tRNA. ATP + L-Methionine + tRNA(Met) <=> AMP + Diphosphate + L-Methionyl-tRNA (R03659, EC 6.1.1.10). Catalysed by methionyl-tRNA synthetase: MetRS-m (5563723), MetRS (5565077).
L-Methionyl-tRNA + 10-Formyltetrahydrofolate <=> Tetrahydrofolate + N-Formylmethionyl-tRNA (R03940, EC 2.1.2.9). Catalysed by methionyl-tRNA formyltransferase: 5566217.
L-Phenylalanine => L-Phenylalanyl-tRNA(Phe). ATP + L-Phenylalanine + tRNA(Phe) <=> AMP + Diphosphate + L-Phenylalanyl-tRNA(Phe) (R03660, EC 6.1.1.20). Catalysed by phenylalanyl-tRNA synthetase alpha chain: 110678113, 110681112, 23687829, PheRS-m (5563913), alpha-PheRS (5576349); phenylalanyl-tRNA synthetase beta chain: beta-PheRS (5565159).
L-Proline => L-Prolyl-tRNA(Pro). ATP + L-Proline + tRNA(Pro) <=> AMP + Diphosphate + L-Prolyl-tRNA(Pro) (R03661, EC 6.1.1.15). Catalysed by prolyl-tRNA synthetase: ProRS-m (5573984); bifunctional glutamyl/prolyl-tRNA synthetase: GluProRS (5567071).
L-Serine => L-Seryl-tRNA(Ser). ATP + L-Serine + tRNA(Ser) <=> AMP + Diphosphate + L-Seryl-tRNA(Ser) (R03662, EC 6.1.1.11). Catalysed by seryl-tRNA synthetase: SerRS (5565854), SerRS-m (5567104), Slimp (5568524).
L-Threonine => L-Threonyl-tRNA(Thr). ATP + L-Threonine + tRNA(Thr) <=> AMP + Diphosphate + L-Threonyl-tRNA(Thr) (R03663, EC 6.1.1.3). Catalysed by threonyl-tRNA synthetase: ThrRS (5569078).
L-Tryptophan => L-Tryptophanyl-tRNA(Trp). ATP + L-Tryptophan + tRNA(Trp) <=> AMP + Diphosphate + L-Tryptophanyl-tRNA(Trp) (R03664, EC 6.1.1.2). Catalysed by tryptophanyl-tRNA synthetase: TrpRS-m (5568397), TrpRS (5578144).
L-Valine => L-Valyl-tRNA(Val). ATP + L-Valine + tRNA(Val) <=> AMP + Diphosphate + L-Valyl-tRNA(Val) (R03665, EC 6.1.1.9). Catalysed by valyl-tRNA synthetase: ValRS-m (5563744), ValRS (5564593).
L-Aspartate => L-Aspartyl-tRNA(Asp). tRNA(Asp) + L-Aspartate + ATP <=> L-Aspartyl-tRNA(Asp) + Diphosphate + AMP (R05577, EC 6.1.1.12). Catalysed by aspartyl-tRNA synthetase: AspRS-m (5569063); aspartyl-tRNA synthetase: AspRS (5574912).
L-Glutamate => L-Glutamyl-tRNA(Glu). tRNA(Glu) + L-Glutamate + ATP <=> L-Glutamyl-tRNA(Glu) + Diphosphate + AMP (R05578, EC 6.1.1.17). Catalysed by glutamyl-tRNA synthetase: GluRS-m (5566937); bifunctional glutamyl/prolyl-tRNA synthetase: GluProRS.
L-Serine => L-Seryl-tRNA(Sec). ATP + L-Serine + tRNA(Sec) <=> AMP + Diphosphate + L-Seryl-tRNA(Sec) (R08218, EC 6.1.1.11). Catalysed by seryl-tRNA synthetase: SerRS, SerRS-m, Slimp.
O-Phosphoseryl-tRNA(Sec) => L-Selenocysteinyl-tRNA(Sec). O-Phosphoseryl-tRNA(Sec) + Selenophosphoric acid + H2O <=> L-Selenocysteinyl-tRNA(Sec) + 2 Orthophosphate (R08224, EC 2.9.1.2). Catalysed by O-phospho-L-seryl-tRNASec:L-selenocysteinyl-tRNA synthase: 5564663.

[Other genes on the map]
CFI06_mgt10 (33307562): tRNA-Ala [K14218]
CFI06_mgt09 (33307546): tRNA-Arg [K14219]
CFI06_mgt11 (33307563): tRNA-Asn [K14220]
CFI06_mgt07 (33307559): tRNA-Asp [K14221]
CFI06_mgt03 (33307555): tRNA-Cys [K14222]
CFI06_mgt23 (33307577): tRNA-Gln [K14223]
CFI06_mgt13 (33307565): tRNA-Glu [K14224]
CFI06_mgt08 (33307545): tRNA-Gly [K14225]
CFI06_mgt15 (33307547): tRNA-His [K14226]
CFI06_mgt22 (33307576): tRNA-Ile [K14227]
CFI06_mgt05 (33307541): tRNA-Leu [K14228]
CFI06_mgt19 (33307552): tRNA-Leu [K14228]
CFI06_mgt06 (33307542): tRNA-Lys [K14229]
CFI06_mgt01 (33307553): tRNA-Met [K14230]
CFI06_mgt14 (33307566): tRNA-Phe [K14231]
CFI06_mgt17 (33307569): tRNA-Pro [K14232]
CFI06_mgt18 (33307551): tRNA-Ser [K14233]
CFI06_mgt12 (33307564): tRNA-Ser [K14233]
CFI06_mgt16 (33307549): tRNA-Thr [K14234]
CFI06_mgt02 (33307540): tRNA-Trp [K14235]
CFI06_mgt04 (33307556): tRNA-Tyr [K14236]
CFI06_mgt20 (33307573): tRNA-Val [K14237]
